Organism: Neomonachus schauinslandi. Proteins placed by automatic annotation (unreviewed entries).

Sub-pathway: acetoacetyl-CoA from succinyl-CoA
Step 1 of 1: 3-oxoacid CoA-transferase (EC 2.8.3.5). Genes: OXCT1 (A0A8M1MKC8)
  a 3-oxo acid + succinyl-CoA = a 3-oxoacyl-CoA + succinate [RHEA:24564]
Step 1 of 1: 3-oxoacid CoA-transferase (EC 2.8.3.5). Genes: OXCT1 (A0A2Y9I251)
  a 3-oxo acid + succinyl-CoA = a 3-oxoacyl-CoA + succinate [RHEA:24564]
  acetoacetate + succinyl-CoA = acetoacetyl-CoA + succinate [RHEA:25480]

Pathway: succinyl-CoA degradation (ketone metabolism) in Neomonachus schauinslandi.
